Nek6
Organism: Rattus norvegicus (translated from human by orthology)
Evidence: text mining, prediction, high-throughput screens or automatic expansion of pathway diagrams; not curated as such by hand
Identifier: P59895
Protein name: Serine/threonine-protein kinase Nek6

Text-mined or predicted regulation:
1. A0A8I6GCP2 acts on Nek6 [NetworKIN; PMID 17570479]
2. Plk1 acts on Nek6 [Sparser; PMID 33280275]
3. Transcription factors without a cited paper, each regulates transcription of Nek6: A0A0G2JXN7, A0A8I6AMA1, A0A8I6GBK7, A6HIJ2, A6HJ62, A6HRJ3, A6HTZ6, A6I0N3, A6IHA5, A6K4S7, A6KC47, Adnp, Ascl1, Atf2, Atf3, Bcl6, Bhlhe40, Crem, Epas1, Etv1, Fli1, Fosl1, Fosl2, Foxm1, Foxo1, Gtf2b, Hsf1, Klf5, Klf6, Lyl1, Maz, Meis1, Myod1, Nfatc1, Nfe2, Nfic, Nr1h2, Nr3c1, Nr4a1, Pax6, Pgr, Q6MG87, Rbpj, Runx3, Smad3, Srebf2, Tcf3, Terf1, Zbtb7a, Zeb1, Zfp1007l1, Zfp263, Zfp273l-ps1, Zfp658, Zkscan1 [ReMap, DoRothEA confidence D]; A0A8I5ZMQ8, A6IHU9, Egr1, Fos, Foxa1, Gata3, Tfap2c [PAZAR, DoRothEA confidence D]; A6IBW0, A6KID6, Cebpb, Chd2, E2f6, Ep300, Gata1, Rad21, Smc3, Tbp [ENCODE-distal]; A6J8V5 [ENCODE-proximal]; A6JL60, Bcl11a, Jun, Jund, Max, Myc, Pax5, Rxra, Sp1, Tcf12, Yy1 [ENCODE-distal, ReMap, DoRothEA confidence D]; Batf [ENCODE-distal, ENCODE-proximal, HOCOMOCO, ReMap, DoRothEA confidence C]; Ebf1 [ENCODE-distal, ENCODE-proximal, ReMap, DoRothEA confidence D]; Erg, Nfkb2, Nr2f1 [HOCOMOCO, ReMap, DoRothEA confidence C]; Ets1, Hnf4a, Mitf [PAZAR, ReMap, DoRothEA confidence B]; Gata2 [ENCODE-distal, PAZAR, DoRothEA confidence D]; Ikzf1, Relb, Runx1, Tead4 [ARACNe-GTEx, ReMap, DoRothEA confidence C]; Mef2a [ENCODE-distal, ENCODE-proximal, HOCOMOCO, JASPAR, ReMap, DoRothEA confidence C]; Mef2c [ENCODE-distal, HOCOMOCO, JASPAR, ReMap, DoRothEA confidence C]; Nfkb1, Spi1 [ARACNe-GTEx, ENCODE-distal, ReMap, DoRothEA confidence C]; Rela [JASPAR, ReMap, DoRothEA confidence C]; Tal1 [ENCODE-distal, PAZAR, ReMap, DoRothEA confidence B]
4. Phosphorylation at Ser198 by Nek9 [PhosphoNetworks]
5. Phosphorylation at Ser206 by Plk1 [Sparser; PMID 33280275]; A0A8I6GCP2 [KEA; PMID 17570479]